Organism: Digitaria exilis
Source: MapMan bin assignment (PLAZA 5.0)

Genes assigned to this bin (4):
Dexi2A01G0012780, Dexi2B01G0011970, Dexi6A01G0012000, Dexi6B01G0010220

MapMan bin: Protein homeostasis > ubiquitin-proteasome system > ubiquitin-fold protein conjugation > RUB/NEDD8 conjugation (neddylation) > RUB conjugation E2 protein (RCE1)
Identifier: 19.2.2.3.3
Parent bin: Protein homeostasis > ubiquitin-proteasome system > ubiquitin-fold protein conjugation > RUB/NEDD8 conjugation (neddylation)
